Pathway: Sulfur metabolism - Citrobacter farmeri
KEGG pathway cfar00920
Organism: Citrobacter farmeri (Prokaryotes > Bacteria > Enterobacteria > Citrobacter)
Genes are placed on KEGG's reference pathway by orthology. The organism may not use every step.
Class: Metabolism > Energy metabolism

Sulfur is an essential element for life and the metabolism of organic sulfur compounds plays an important role in the global sulfur cycle. Sulfur occurs in various oxidation states ranging from +6 in sulfate to -2 in sulfide (H2S). Sulfate reduction can occur in both an energy consuming assimilatory pathway and an energy producing dissimilatory pathway. The assimilatory pathway, which is found in a wide range of organisms, produces reduced sulfur compounds for the biosynthesis of S-containing amino acids and does not lead to direct excretion of sulfide. In the dissimilatory pathway, which is restricted to obligatory anaerobic bacterial and archaeal lineages, sulfate (or sulfur) is the terminal electron acceptor of the respiratory chain producing large quantities of inorganic sulfide. Both pathways start from the activation of sulfate by reaction with ATP to form adenylyl sulfate (APS). In the assimilatory pathway APS is converted to 3'-phosphoadenylyl sulfate (PAPS) and then reduced to sulfite, and sulfite is further reduced to sulfide by the assimilatory sulfite reductase. In the dissimilatory pathway APS is directly reduced to sulfite, and sulfite is further reduced to sulfide by the dissimilatory sulfite reductase. The capacity for oxidation of sulfur is quite widespread among bacteria and archaea, comprising phototrophs and chemolithoautotrophs. The SOX (sulfur-oxidation) system is a well-known sulfur oxidation pathway and is found in both photosynthetic and non-photosynthetic sulfur-oxidizing bacteria. Green sulfur bacteria and purple sulfur bacteria carry out anoxygenic photosynthesis with reduced sulfur compounds such as sulfide and elemental sulfur, as well as thiosulfate (in some species with the SOX system), as the electron donor for photoautotrophic growth. In some chemolithoautotrophic sulfur oxidizers (such as Thiobacillus denitrificans), it has been suggested that dissimilatory sulfur reduction enzymes operate in the reverse direction, forming a sulfur oxidation pathway from sulfite to APS and then to sulfate.

Assimilatory sulfate reduction, sulfate => H2S (module M00176, complete in this genome):
(1) Sulfate <=> Adenylyl sulfate. ATP + Sulfate <=> Diphosphate + Adenylyl sulfate (R00529, EC 2.7.7.4). Catalysed by sulfate adenylyltransferase subunit 1: CI104_19970; sulfate adenylyltransferase subunit 2: CI104_19975.
(2) Adenylyl sulfate => 3'-Phosphoadenylyl sulfate. ATP + Adenylyl sulfate <=> ADP + 3'-Phosphoadenylyl sulfate (R00509, EC 2.7.1.25). Catalysed by adenylylsulfate kinase: cysC (CI104_19965).
(3) 3'-Phosphoadenylyl sulfate => Sulfite. Thioredoxin + 3'-Phosphoadenylyl sulfate <=> Thioredoxin disulfide + Sulfite + Adenosine 3',5'-bisphosphate (R02021, EC 1.8.4.8). Catalysed by phosphoadenosine phosphosulfate reductase: cysH (CI104_19990).
(4) Sulfite <=> Hydrogen sulfide. Hydrogen sulfide + 3 NADP+ + 3 H2O <=> Sulfite + 3 NADPH + 3 H+ (R00858, EC 1.8.1.2). Catalysed by sulfite reductase (NADPH) flavoprotein alpha-component: CI104_20000; sulfite reductase (NADPH) hemoprotein beta-component: cysI (CI104_19995).

Cysteine biosynthesis, serine => cysteine (module M00021, complete in this genome):
(1) L-Serine => O-Acetyl-L-serine. L-Serine + Acetyl-CoA <=> O-Acetyl-L-serine + CoA (R00586, EC 2.3.1.30). Catalysed by serine O-acetyltransferase: CI104_00670.
(2) O-Acetyl-L-serine + Hydrogen sulfide => L-Cysteine. O-Acetyl-L-serine + Hydrogen sulfide <=> L-Cysteine + Acetate (R00897, EC 2.5.1.47). Catalysed by cysteine synthase: CI104_06470, cysK (CI104_18120).

Further reactions:
- 3'-Phosphoadenylyl sulfate => Adenylyl sulfate. 3'-Phosphoadenylyl sulfate + H2O <=> Adenylyl sulfate + Orthophosphate (R00508, EC 3.1.3.7). Catalysed by 3'(2'), 5'-bisphosphate nucleotidase: CI104_22355.
- O-Succinyl-L-homoserine + Hydrogen sulfide => Succinate + L-Homocysteine. O-Succinyl-L-homoserine + Hydrogen sulfide <=> L-Homocysteine + Succinate (R01288, EC 2.5.1.48). Catalysed by cystathionine gamma-synthase: CI104_24060.
- Dimethyl sulfoxide => Dimethyl sulfide. Dimethyl sulfide + Menaquinone + H2O <=> Dimethyl sulfoxide + Menaquinol (R09501, EC 1.8.5.3). Catalysed by anaerobic dimethyl sulfoxide reductase subunit A: CI104_08940, CI104_22940; anaerobic dimethyl sulfoxide reductase subunit B: dmsB (CI104_08945), dmsB (CI104_12715), dmsB (CI104_22935); anaerobic dimethyl sulfoxide reductase subunit C: CI104_08950, CI104_22930.
- Thiosulfate => Sulfite. Thiosulfate + Cyanide ion <=> Sulfite + Thiocyanate (R01931, EC 2.8.1.1). Catalysed by thiosulfate/3-mercaptopyruvate sulfurtransferase: CI104_18575; thiosulfate sulfurtransferase: CI104_01600.
- Thiosulfate <=> Hydrogen sulfide + Sulfite. Thiosulfate + Menaquinol <=> Sulfite + Hydrogen sulfide + Menaquinone (R10149, EC 1.8.5.5). Catalysed by thiosulfate reductase cytochrome b subunit: CI104_12255.
- Tetrathionate => Thiosulfate. Tetrathionate + 2 e- <=> 2 Thiosulfate (R10150). Catalysed by tetrathionate reductase subunit A: CI104_12205; tetrathionate reductase subunit B: CI104_12215; tetrathionate reductase subunit C: CI104_12210.
- L-Homoserine => O-Succinyl-L-homoserine. Succinyl-CoA + L-Homoserine <=> CoA + O-Succinyl-L-homoserine (R01777, EC 2.3.1.46). Catalysed by homoserine O-succinyltransferase/O-acetyltransferase: CI104_23625.
- Taurine => Sulfite. Taurine + 2-Oxoglutarate + Oxygen <=> Sulfite + Aminoacetaldehyde + Succinate + CO2 (R05320, EC 1.14.11.17). Catalysed by taurine dioxygenase: CI104_05990.
- Alkanesulfonate => Sulfite. Alkanesulfonate + Reduced FMN + Oxygen <=> Aldehyde + FMN + Sulfite + H2O (R07210, EC 1.14.14.5). Catalysed by FMN reductase: CI104_09185; alkanesulfonate monooxygenase: ssuD (CI104_09175).
- Methanesulfonic acid => Sulfite. Methanesulfonic acid + Reduced FMN + Oxygen <=> FMN + Sulfite + H2O + Formaldehyde (R10206, EC 1.14.14.34, 1.14.14.5). Catalysed by FMN reductase: CI104_09185; alkanesulfonate monooxygenase: ssuD.

Other genes on the map:
- CI104_05975: taurine ABC transporter substrate-binding protein [K15551]
- tauB (CI104_05980): taurine transporter ATP-binding subunit [K10831; EC 7.6.2.7]
- CI104_05985: taurine transporter subunit [K15552]
- CI104_09165: aliphatic sulfonates ABC transporter ATP-binding protein [K15555; EC 7.6.2.14]
- ssuC (CI104_09170): alkanesulfonate transporter permease subunit [K15554]
- CI104_09180: aliphatic sulfonate ABC transporter substrate-binding protein [K15553]
- CI104_18170: sulfate/thiosulfate ABC transporter ATP-binding protein CysA [K02045; EC 7.3.2.3]
- cysW (CI104_18175): sulfate ABC transporter permease subunit CysW [K02047]
- cysT (CI104_18180): sulfate/thiosulfate ABC transporter permease CysT [K02046]
- CI104_18185: sulfate ABC transporter substrate-binding protein [K02048]
- CI104_20830: ABC transporter permease [K15552]
- CI104_20835: taurine ABC transporter substrate-binding protein [K15551]
- CI104_24205: sulfate ABC transporter substrate-binding protein [K23163]

Compounds on the reference map, across all species:
Acetate; Succinate; 3'-Phosphoadenylyl sulfate; Adenosine 3',5'-bisphosphate; Sulfate; L-Serine; L-Methionine; Acetaldehyde; Sulfur; Sulfite; L-Cysteine; L-Homocysteine; Propanoate; Adenylyl sulfate; Taurine; L-Homoserine; Hydrogen sulfide; Thiosulfate; Methanethiol; Acrylic acid; Dimethyl sulfide; Propenoyl-CoA; O-Acetyl-L-serine; 3-Hydroxypropanoate; O-Succinyl-L-homoserine; 4-Methylthio-2-oxobutanoic acid; Trithionate; Tetrathionate; S-Methyl-L-methionine; 2-(Methylthio)ethanesulfonate; S,S-Dimethyl-beta-propiothetin; 3-(Methylthio)propanoate; Dimethyl sulfone; Dimethyl sulfoxide; Methanesulfonic acid; Alkanesulfonate; S-Sulfanylglutathione; Polysulfide; 3-(Methylthio)propanoyl-CoA; 3-(Methylthio)acryloyl-CoA; (2R)-2-Hydroxy-4-(methylsulfanyl)butanoate; (2R)-4-(Dimethylsulfaniumyl)-2-hydroxybutanoate; Protein-trisulfide; 3-Aminopropyl(dimethyl)sulfanium; 3-Dimethylsulfoniopropionaldehyde

Modules complete in this genome:
- Cysteine biosynthesis, serine => cysteine (M00021)
- Assimilatory sulfate reduction, sulfate => H2S (M00176)

Related pathways:
- Glycine, serine and threonine metabolism; Cysteine and methionine metabolism; Propanoate metabolism; Methane metabolism; Other carbon fixation pathways
